L-threonine biosynthesis in Pantoea cypripedii

Class: Amino-acid biosynthesis. Proteins placed by automatic annotation (unreviewed entries).

Sub-pathway: L-threonine from L-aspartate
Step 1 of 5: aspartate kinase (EC 2.7.2.4). Genes: HA50_00990 (A0A1X1EQ47)
  L-aspartate + ATP = 4-phospho-L-aspartate + ADP [RHEA:23776]
Step 1 of 5: aspartate kinase (EC 2.7.2.4); homoserine dehydrogenase (EC 1.1.1.3). Genes: HA50_03195 (A0A1X1EQX8), HA50_19855 (A0A1X1EZN2)
  L-aspartate + ATP = 4-phospho-L-aspartate + ADP [RHEA:23776]
  L-homoserine + NAD(+) = L-aspartate 4-semialdehyde + NADH + H(+) [RHEA:15757]
  L-homoserine + NADP(+) = L-aspartate 4-semialdehyde + NADPH + H(+) [RHEA:15761]
Step 2 of 5: aspartate-semialdehyde dehydrogenase (EC 1.2.1.11). Genes: asd (HA50_01010, A0A1X1EPS5)
  L-aspartate 4-semialdehyde + phosphate + NADP(+) = 4-phospho-L-aspartate + NADPH + H(+) [RHEA:24284]
Step 4 of 5: homoserine kinase (EC 2.7.1.39). Genes: thrB (HA50_03200, A0A1X1F0Z4)
  L-homoserine + ATP = O-phospho-L-homoserine + ADP + H(+) [RHEA:13985]
Step 5 of 5: threonine synthase (EC 4.2.3.1). Genes: HA50_03205 (A0A1X1EQY1)
  O-phospho-L-homoserine + H2O = L-threonine + phosphate [RHEA:10840]
